Chromatin organisation > nucleosome remodeling > other chromatin remodeling activities > Rad54-like group > chromatin remodeling factor (ATRX)
Anthoceros agrestis, MapMan bin assignment (PLAZA 5.0)

Identifier: 12.4.8.1.2
Parent bin: Chromatin organisation > nucleosome remodeling > other chromatin remodeling activities > Rad54-like group

Genes assigned to this bin (1):
- AagrBONN_evm.TU.Sc2ySwM_344.2543
